One subsystem of AGORA2 Eggerthella lenta 326I6NA, a genome-scale metabolic model of Eggerthella lenta 326I6NA, version 2.01: 5 reactions and 6 genes.

reaction | equation | compartment | EC | gene rule | PMID
Dimethylallyltranstransferase | Dimethylallyl diphosphate + Isopentenyl diphosphate -> Geranyl diphosphate + Diphosphate | cytosol | 2.5.1.1 | - | -
Geranyltranstransferase | Geranyl diphosphate + Isopentenyl diphosphate -> Farnesyl diphosphate + Diphosphate | cytosol | 2.5.1.10 | - | -
farnesyl-diphosphate:farnesyl-diphosphate farnesyltransferase (4,4-diapophytoene forming) | 2 Farnesyl diphosphate -> Dehydrosqualene + 2 Diphosphate | cytosol | - | Eggerthella_lenta_326I6NA.CDS.2475_CDS or Eggerthella_lenta_326I6NA.CDS.2475 | -
Farnesyltranstransferase | Farnesyl diphosphate + Isopentenyl diphosphate -> 2-trans,6-trans,10-trans-geranylgeranyl diphosphate(3-) + Diphosphate | cytosol | 2.5.1.29 | Eggerthella_lenta_326I6NA.CDS.2667_CDS or Eggerthella_lenta_326I6NA.CDS.2667 | -
Farnesyltranstransferase (Trans, Trans, Cis-Geranylgeranyl Diphosphate-Generating) | Farnesyl diphosphate + Isopentenyl diphosphate -> Diphosphate + trans,trans,cis-Geranylgeranyl diphosphate | cytosol | 2.5.1.- | Eggerthella_lenta_326I6NA.CDS.331 or Eggerthella_lenta_326I6NA.CDS.331_CDS | -

Genes: Eggerthella_lenta_326I6NA.CDS.2475_CDS, Eggerthella_lenta_326I6NA.CDS.2475, Eggerthella_lenta_326I6NA.CDS.2667_CDS, Eggerthella_lenta_326I6NA.CDS.2667, Eggerthella_lenta_326I6NA.CDS.331, Eggerthella_lenta_326I6NA.CDS.331_CDS

Subsystem: Cholesterol metabolism